# Serotonergic synapse - Saimiri boliviensis boliviensis (Bolivian squirrel monkey)
KEGG pathway sbq04726
Organism: Saimiri boliviensis boliviensis (Bolivian squirrel monkey) (Eukaryotes > Animals > Mammals > Primates)
Projected from a reference pathway through KEGG orthologs, so not all of it need apply to this organism.
Class: Organismal Systems > Nervous system

Interactions and regulation (reference wiring, genes placed by orthology):
  Calcium cation activates TRPC1.
  Serotonin activates HTR2A/HTR2C/HTR2B.
  HTR2A/HTR2C/HTR2B activates GNAQ.
  GNAQ activates PLCB3 group (PLCB3, PLCB4, PLCB1, PLCB2).
  PLCB3 group activates D-myo-Inositol 1,4,5-trisphosphate.
  D-myo-Inositol 1,4,5-trisphosphate activates ITPR1/ITPR2/ITPR3.
  Serotonin activates HTR3C group (HTR3C, HTR3D, HTR3A, HTR3B, 101040871 [HTR3]), HTR4/HTR6/HTR7, HTR1E group (HTR1E, HTR1B, HTR1A, HTR1D, HTR1F) and HTR5A/101043237 [HTR5].
  HTR2A/HTR2C/HTR2B activates CACNA1C group (CACNA1C, CACNA1D, CACNA1F, CACNA1S).
  GNAQ activates PLA2G4F group (PLA2G4F, PLA2G4D, PLA2G4E, PLA2G4B, PLA2G4A).
  HTR5A/101043237 [HTR5] activates GNAI3 group (GNAI3, GNAI2, GNAI1, GNAO1, GNB1, GNB2, GNB3, GNB4, GNB5, GNG2, GNG4, GNG5, GNG7, GNG11, GNG12, GNGT1, 101051683 [GNG12]).
  GNAI3 group activates PLCB3 group and KCNJ3 group (KCNJ3, KCNJ6, KCNJ9, KCNJ5).
  GNAI3 group inhibits CACNA1A/CACNA1B and ADCY5.
  HTR1E group activates GNAI3 group.
  HTR4/HTR6/HTR7 activates GNAS/104652116 [GNAS].
  GNAS/104652116 [GNAS] activates ADCY5.
  Diacylglycerol activates PRKCA/PRKCB/PRKCG.
  Calcium cation activates PRKCA/PRKCB/PRKCG.
  PTGS1/PTGS2 indirectly inhibits ADCY5.
  PRKCA/PRKCB/PRKCG inhibits CASP3.
  Calcium cation indirectly activates HRAS/KRAS/NRAS and DUSP1.
  DUSP1 inhibits MAPK3/MAPK1 by dephosphorylation.
  MAPK3/MAPK1 activates PRKCA/PRKCB/PRKCG.
  HRAS/KRAS/NRAS activates ARAF/BRAF/RAF1.
  ARAF/BRAF/RAF1 activates MAP2K1.
  MAP2K1 activates MAPK3/MAPK1 by phosphorylation.
  RAPGEF3 activates 3',5'-Cyclic AMP.
  3',5'-Cyclic AMP activates PRKACA group (PRKACA, PRKACG, PRKACB, 101034152 [PKA]).

Genes:
  MAOB (101027505): monoamine oxidase [K00274; EC 1.4.3.4]
  101040195: monoamine oxidase [K00274; EC 1.4.3.4]
  ALOX12 (101051396): arachidonate 12-lipoxygenase, 12S-type [K00458; EC 1.13.11.31]
  ALOX15 (101031385): arachidonate 15-lipoxygenase [K00460; EC 1.13.11.33]
  ALOX5 (101031793): arachidonate 5-lipoxygenase [K00461; EC 1.13.11.34]
  TPH2 (101051709): tryptophan 5-monooxygenase [K00502; EC 1.14.16.4]
  TPH1 (104652952): tryptophan 5-monooxygenase [K00502; EC 1.14.16.4]
  PTGS1 (101033759): prostaglandin G/H synthase 1 isoform X1 [K00509; EC 1.14.99.1]
  DDC (101040684): aromatic-L-amino-acid decarboxylase [K01593; EC 4.1.1.28, 4.1.1.105]
  CASP3 (101029697): caspase-3 isoform X1 [K02187; EC 3.4.22.56]
  PRKCA (101046010): protein kinase C alpha type isoform X1 [K02677; EC 2.7.11.13]
  HRAS (101047663): GTPase HRas isoform X2 [K02833]
  HTR1E (101032583): 5-hydroxytryptamine receptor 1 [K04153]
  HTR1B (101038289): 5-hydroxytryptamine receptor 1 [K04153]
  HTR1A (101040974): 5-hydroxytryptamine receptor 1 [K04153]
  HTR1D (101046028): 5-hydroxytryptamine receptor 1 [K04153]
  HTR1F (101051812): 5-hydroxytryptamine receptor 1 [K04153]
  HTR2A (101034608): 5-hydroxytryptamine receptor 2A isoform X2 [K04157]
  HTR2C (101050137): 5-hydroxytryptamine receptor 2C isoform X1 [K04157]
  HTR2B (104651786): 5-hydroxytryptamine receptor 2B isoform X1 [K04157]
  HTR4 (101033707): 5-hydroxytryptamine receptor 4 isoform X1 [K04160]
  101043237: 5-hydroxytryptamine receptor 5B [K04161]
  HTR5A (101054360): 5-hydroxytryptamine receptor 5A [K04161]
  HTR6 (101033924): 5-hydroxytryptamine receptor 6 [K04162]
  HTR7 (101029408): 5-hydroxytryptamine receptor 7 isoform X2 [K04163]
  CACNA1A (101046396): voltage-dependent P/Q-type calcium channel subunit alpha-1A [K04344]
  101034152: cAMP-dependent protein kinase catalytic subunit gamma-like [K04345; EC 2.7.11.11]
  PRKACA (101036705): cAMP-dependent protein kinase catalytic subunit alpha isoform X1 [K04345; EC 2.7.11.11]
  PRKACG (101043989): cAMP-dependent protein kinase catalytic subunit gamma isoform X1 [K04345; EC 2.7.11.11]
  PRKACB (101047300): cAMP-dependent protein kinase catalytic subunit beta isoform X1 [K04345; EC 2.7.11.11]
  GNG12 (101046368): guanine nucleotide-binding protein G(I)/G(S)/G(O) subunit gamma-12 [K04347]
  101051683: guanine nucleotide-binding protein G(I)/G(S)/G(O) subunit gamma-12 [K04347]
  BRAF (101052142): serine/threonine-protein kinase B-raf isoform X2 [K04365; EC 2.7.11.1]
  RAF1 (101054052): RAF proto-oncogene serine/threonine-protein kinase isoform X2 [K04366; EC 2.7.11.1]
  MAP2K1 (101040361): dual specificity mitogen-activated protein kinase kinase 1 [K04368; EC 2.7.12.2]
  MAPK3 (101038546): mitogen-activated protein kinase 3 [K04371; EC 2.7.11.24]
  MAPK1 (101043202): mitogen-activated protein kinase 1 [K04371; EC 2.7.11.24]
  APP (101032971): amyloid beta A4 protein isoform X1 [K04520]
  GNAO1 (101049046): guanine nucleotide-binding protein G(o) subunit alpha isoform X1 [K04534]
  GNB1 (101041488): guanine nucleotide-binding protein G(I)/G(S)/G(T) subunit beta-1 [K04536]
  GNB2 (101050677): guanine nucleotide-binding protein G(I)/G(S)/G(T) subunit beta-2 [K04537]
  GNB4 (101030409): guanine nucleotide-binding protein subunit beta-4 isoform X1 [K04538]
  GNB5 (101038619): guanine nucleotide-binding protein subunit beta-5 [K04539]
  GNG4 (101030348): guanine nucleotide-binding protein G(I)/G(S)/G(O) subunit gamma-4 [K04541]
  GNG5 (101037908): guanine nucleotide-binding protein G(I)/G(S)/G(O) subunit gamma-5 [K04542]
  GNG7 (101030524): guanine nucleotide-binding protein G(I)/G(S)/G(O) subunit gamma-7 [K04543]
  GNG11 (101044875): guanine nucleotide-binding protein G(I)/G(S)/G(O) subunit gamma-11 [K04546]
  GNGT1 (101044114): guanine nucleotide-binding protein G(T) subunit gamma-T1 [K04548]
  GNAI3 (101032105): guanine nucleotide-binding protein G(k) subunit alpha [K04630]
  GNAI2 (101041681): guanine nucleotide-binding protein G(i) subunit alpha-2 isoform X1 [K04630]
  GNAI1 (101042629): guanine nucleotide-binding protein G(i) subunit alpha-1 [K04630]
  GNAS (101043452): guanine nucleotide-binding protein G(s) subunit alpha isoforms XLas isoform X1 [K04632]
  104652116: neuroendocrine secretory protein 55 [K04632]
  GNAQ (101051855): guanine nucleotide-binding protein G(q) subunit alpha [K04634]
  HTR3C (101039690): 5-hydroxytryptamine receptor 3C [K04819]
  HTR3D (101040560): LOW QUALITY PROTEIN: 5-hydroxytryptamine receptor 3D [K04819]
  101040871: 5-hydroxytryptamine receptor 3E [K04819]
  HTR3A (101047534): 5-hydroxytryptamine receptor 3A isoform X3 [K04819]
  HTR3B (101048061): 5-hydroxytryptamine receptor 3B [K04819]
  CACNA1B (101049976): voltage-dependent N-type calcium channel subunit alpha-1B [K04849]
  CACNA1C (101040048): voltage-dependent L-type calcium channel subunit alpha-1C isoform X1 [K04850]
  CACNA1D (101043152): voltage-dependent L-type calcium channel subunit alpha-1D isoform X1 [K04851]
  CACNA1F (101034685): voltage-dependent L-type calcium channel subunit alpha-1F [K04853]
  CACNA1S (101042219): voltage-dependent L-type calcium channel subunit alpha-1S [K04857]
  104652212: potassium voltage-gated channel subfamily D member 2 [K04892]
  KCNN2 (101052280): small conductance calcium-activated potassium channel protein 2 [K04943]
  ITPR1 (101029556): inositol 1,4,5-trisphosphate receptor type 1 isoform X1 [K04958]
  ITPR2 (101049881): inositol 1,4,5-trisphosphate receptor type 2 [K04959]
  ITPR3 (101048916): inositol 1,4,5-trisphosphate receptor type 3 [K04960]
  TRPC1 (101042663): short transient receptor potential channel 1 isoform X2 [K04964]
  KCNJ3 (101029304): G protein-activated inward rectifier potassium channel 1 [K04997]
  KCNJ5 (101034486): G protein-activated inward rectifier potassium channel 4 [K04999]
  KCNJ6 (101048844): G protein-activated inward rectifier potassium channel 2 [K05000]
  KCNJ9 (101031726): G protein-activated inward rectifier potassium channel 3 [K05002]
  SLC6A4 (101034538): sodium-dependent serotonin transporter [K05037]
  GABRB2 (101045279): gamma-aminobutyric acid receptor subunit beta-2 isoform X2 [K05181]
  GABRB3 (101051273): gamma-aminobutyric acid receptor subunit beta-3 [K05181]
  GABRB1 (101051625): gamma-aminobutyric acid receptor subunit beta-1 isoform X1 [K05181]
  PLCB3 (101029401): 1-phosphatidylinositol 4,5-bisphosphate phosphodiesterase beta-3 [K05858; EC 3.1.4.11]
  PLCB4 (101046851): 1-phosphatidylinositol 4,5-bisphosphate phosphodiesterase beta-4 isoform X3 [K05858; EC 3.1.4.11]
  PLCB1 (101047168): 1-phosphatidylinositol 4,5-bisphosphate phosphodiesterase beta-1 isoform X2 [K05858; EC 3.1.4.11]
  PLCB2 (101052271): 1-phosphatidylinositol 4,5-bisphosphate phosphodiesterase beta-2 isoform X1 [K05858; EC 3.1.4.11]
  101040831: cytochrome P450 2C3-like [K07413; EC 1.14.14.1]
  101041470: cytochrome P450 2J2 [K07418; EC 1.14.14.1, 1.14.14.73, 1.14.14.74, 1.14.14.75]
  101042931: cytochrome P450 family 4 subfamily X [K07428; EC 1.14.14.1]
  GNB3 (101030203): guanine nucleotide-binding protein G(I)/G(S)/G(T) subunit beta-3 [K07825]
  GNG2 (101041345): guanine nucleotide-binding protein G(I)/G(S)/G(O) subunit gamma-2 [K07826]
  KRAS (101047035): GTPase KRas isoform X1 [K07827]
  NRAS (101036877): GTPase NRas [K07828]
  RAPGEF3 (101043933): rap guanine nucleotide exchange factor 3 [K08014]
  ALOX12B (101049382): arachidonate 12-lipoxygenase (R-type) [K08021; EC 1.13.11.-]
  ALOX15B (101048111): arachidonate 15-lipoxygenase (second type) / 8-lipoxygenase (S-type) [K08022; EC 1.13.11.33, 1.13.11.-]
  ADCY5 (101049747): adenylate cyclase type 5 isoform X1 [K08045; EC 4.6.1.1]
  SLC18A2 (101044005): synaptic vesicular amine transporter [K08155]
  SLC18A1 (101050367): chromaffin granule amine transporter isoform X1 [K08155]
  ARAF (101043605): serine/threonine-protein kinase A-Raf [K08845; EC 2.7.11.1]
  PTGS2 (101027603): prostaglandin G/H synthase 2 [K11987; EC 1.14.99.1]
  PLA2G4F (101036859): cytosolic phospholipase A2 zeta [K16342; EC 3.1.1.4]
  PLA2G4D (101037291): cytosolic phospholipase A2 delta [K16342; EC 3.1.1.4]
  PLA2G4E (101037621): cytosolic phospholipase A2 epsilon [K16342; EC 3.1.1.4]
  PLA2G4B (101038256): cytosolic phospholipase A2 beta isoform X1 [K16342; EC 3.1.1.4]
  PLA2G4A (101054434): cytosolic phospholipase A2 [K16342; EC 3.1.1.4]
  101041387: cytochrome P450 family 2 subfamily C8 [K17718; EC 1.14.14.1]
  101042223: cytochrome P450 family 2 subfamily C18 [K17720; EC 1.14.14.1]
  101041912: cytochrome P450 family 2 subfamily C19 [K17721; EC 1.14.14.51, 1.14.14.52, 1.14.14.53, 1.14.14.75, 1.14.14.-]
  PRKCB (101039384): protein kinase C beta type isoform X1 [K19662; EC 2.7.11.13]
  PRKCG (101032613): protein kinase C gamma type [K19663; EC 2.7.11.13]
  DUSP1 (101043469): dual specificity protein phosphatase 1 [K21278; EC 3.1.3.16, 3.1.3.48]
